tetrahydrofolate biosynthesis in Chlorella ohadii
Subsystem of Chlorella Ohadii GEM (fayazsoleymani/c_ohadii_GEM), a genome-scale metabolic model of Chlorella ohadii. It holds 3 reactions and 5 genes.
The model file names no subsystems; reactions are grouped by the subsystem or pathway that their identifiers have in BiGG, VMH, KEGG or MetaCyc, so a group may be only a fragment of its pathway.

1. dihydrofolate reductase, EC 1.5.1.3
   DIHYDROFOLATE-GLU-N + NADPH + H+ -> NADP+ + THF-GLU-N  (cytoplasm)
   Genes: KAI7835631.1 or KAI7835628.1

2. choline-phosphate cytidylyltransferase;cholinephosphate cytidylyltransferase;CTP:phosphocholine cytidylyltransferase, EC 2.7.7.15
   phosphocholine [mitochondrion] + H+ [mitochondrion] + CTP [mitochondrion] + 6.14549e-05 prot_KAI7844650.1 [0] -> CDP-choline [mitochondrion] + diphosphate [mitochondrion]
   Genes: KAI7842879.1

3. acyl-acp:sn-glycerol-3-phosphate 1-O-acyltransferase;glycerol 3-phosphate acyltransferase_chloroplast, EC 2.3.1.15
   ACYL-ACP + sn-glycerol 3-phosphate -> Acyl-carrier protein + ACYL-SN-GLYCEROL-3P  (chloroplast)
   Genes: KAI7843474.1 or KAI7841453.1

Genes: KAI7835631.1, KAI7835628.1, KAI7842879.1, KAI7843474.1, KAI7841453.1